Pathway: Amino sugar and nucleotide sugar metabolism - Pyrolobus fumarii
KEGG pathway pfm00520
Organism: Pyrolobus fumarii (Prokaryotes > Archaea > Thermoproteota > Pyrolobus)
Projected from a reference pathway through KEGG orthologs, so not all of it need apply to this organism.
Class: Metabolism > Carbohydrate metabolism

## UDP-GlcNAc biosynthesis, prokaryotes, Fru-6P => UDP-GlcNAc (module M00909, partly present)
Step 1: D-Fructose 6-phosphate => D-Glucosamine 6-phosphate. L-Glutamine + D-Fructose 6-phosphate <=> L-Glutamate + D-Glucosamine 6-phosphate (R00768, EC 2.6.1.16). Catalysed by glutamine---fructose-6-phosphate transaminase (isomerizing): Pyrfu_0977.
Step 2: D-Glucosamine 6-phosphate <=> alpha-D-Glucosamine 1-phosphate. Reaction R02060. No gene is listed for this step.
Step 3: alpha-D-Glucosamine 1-phosphate => N-Acetyl-alpha-D-glucosamine 1-phosphate. Acetyl-CoA + alpha-D-Glucosamine 1-phosphate <=> CoA + N-Acetyl-alpha-D-glucosamine 1-phosphate (R05332, EC 2.3.1.157). Catalysed by UDP-N-acetylglucosamine diphosphorylase / glucose-1-phosphate thymidylyltransferase / UDP-N-acetylgalactosamine diphosphorylase / glucosamine-1-phosphate N-acetyltransferase / galactosamine-1-phosphate N-acetyltransferase: Pyrfu_1473.
Step 4: N-Acetyl-alpha-D-glucosamine 1-phosphate => UDP-N-acetyl-alpha-D-glucosamine. UTP + N-Acetyl-alpha-D-glucosamine 1-phosphate <=> Diphosphate + UDP-N-acetyl-alpha-D-glucosamine (R00416, EC 2.7.7.23). Catalysed by UDP-N-acetylglucosamine diphosphorylase / glucose-1-phosphate thymidylyltransferase / UDP-N-acetylgalactosamine diphosphorylase / glucosamine-1-phosphate N-acetyltransferase / galactosamine-1-phosphate N-acetyltransferase: Pyrfu_1473.

## UDP-GalNAc biosynthesis, Fru-6P => UDP-GalNAc (module M01002, partly present)
Step 1: D-Fructose 6-phosphate => D-Glucosamine 6-phosphate. Reaction R00768 (Pyrfu_0977), as in step 1 of module M00909.
Step 2: D-Glucosamine 6-phosphate <=> D-Galactosamine 6-phosphate. Reaction R12220. No gene is listed for this step.
Step 3: D-Galactosamine 6-phosphate <=> alpha-D-Galactosamine 1-phosphate. Reaction R12221. No gene is listed for this step.
Step 4: alpha-D-Galactosamine 1-phosphate => N-Acetyl-alpha-D-galactosamine 1-phosphate. Acetyl-CoA + alpha-D-Galactosamine 1-phosphate <=> CoA + N-Acetyl-alpha-D-galactosamine 1-phosphate (R12242, EC 2.3.1.276). Catalysed by UDP-N-acetylglucosamine diphosphorylase / glucose-1-phosphate thymidylyltransferase / UDP-N-acetylgalactosamine diphosphorylase / glucosamine-1-phosphate N-acetyltransferase / galactosamine-1-phosphate N-acetyltransferase: Pyrfu_1473.
Step 5: N-Acetyl-alpha-D-galactosamine 1-phosphate <=> UDP-N-acetyl-D-galactosamine. UTP + N-Acetyl-alpha-D-galactosamine 1-phosphate <=> Diphosphate + UDP-N-acetyl-D-galactosamine (R10183, EC 2.7.7.83). Catalysed by UDP-N-acetylglucosamine diphosphorylase / glucose-1-phosphate thymidylyltransferase / UDP-N-acetylgalactosamine diphosphorylase / glucosamine-1-phosphate N-acetyltransferase / galactosamine-1-phosphate N-acetyltransferase: Pyrfu_1473.

## GDP-Man biosynthesis, Fru-6P => GDP-Man (module M01000, partly present)
Step 1: D-Fructose 6-phosphate <=> D-Mannose 6-phosphate. D-Mannose 6-phosphate <=> D-Fructose 6-phosphate (R00772, EC 5.3.1.8). Catalysed by glucose/mannose-6-phosphate isomerase: Pyrfu_0065.
Step 2: D-Mannose 6-phosphate <=> D-Mannose 1-phosphate (R01818, EC 5.4.2.8). Catalysed by phosphomannomutase / phosphoglucomutase: Pyrfu_1421.
Step 3: D-Mannose 1-phosphate <=> GDP-mannose. Reaction R00885. No gene is listed for this step.

## Further reactions
  alpha-D-Glucose 6-phosphate <=> D-Glucose 1-phosphate. D-Glucose 1-phosphate <=> alpha-D-Glucose 6-phosphate (R00959, EC 5.4.2.2). Catalysed by phosphomannomutase / phosphoglucomutase: Pyrfu_1421.
  alpha-D-Glucose 6-phosphate <=> beta-D-Fructose 6-phosphate (R02740, EC 5.3.1.9). Catalysed by glucose/mannose-6-phosphate isomerase: Pyrfu_0065.
  alpha-D-Glucose 6-phosphate <=> D-Fructose 6-phosphate (R13199, EC 5.3.1.9). Catalysed by glucose/mannose-6-phosphate isomerase: Pyrfu_0065.
  D-Glucose 1-phosphate => dTDP-glucose. dTTP + D-Glucose 1-phosphate <=> Diphosphate + dTDP-glucose (R02328, EC 2.7.7.24). Catalysed by UDP-N-acetylglucosamine diphosphorylase / glucose-1-phosphate thymidylyltransferase / UDP-N-acetylgalactosamine diphosphorylase / glucosamine-1-phosphate N-acetyltransferase / galactosamine-1-phosphate N-acetyltransferase: Pyrfu_1473.

## Compounds on the reference map, across all species
UDP-glucose; D-Glucose; UDP-N-acetyl-alpha-D-glucosamine; UDP-alpha-D-galactose; D-Fructose 6-phosphate; D-Fructose; GDP-mannose; D-Glucose 1-phosphate; CMP-N-acetylneuraminate; N-Acetyl-D-glucosamine; D-Mannose; UDP-glucuronate; D-Xylose; UDP-D-xylose; D-Glucuronate; UDP-N-acetyl-D-galactosamine; D-Arabinose; L-Arabinose; alpha-D-Glucose; N-Acetylneuraminate; D-Mannose 6-phosphate; GDP-L-fucose; D-Glucosamine; D-Galacturonate; D-Glucosamine 6-phosphate; N-Acetyl-D-glucosamine 6-phosphate; GDP-glucose; alpha-D-Galactose 1-phosphate; Chitin; ADP-glucose; CDP-glucose; UDP-D-galacturonate; D-Mannose 1-phosphate; N-Acetyl-D-mannosamine; alpha-D-Glucose 6-phosphate; Pectin; Chitosan; UDP-L-arabinose; GDP-D-mannuronate; alpha-D-Galactose; Ferricytochrome b5; Ferrocytochrome b5; L-Fucose; UDP-N-acetylmuramate; N-Acetyl-D-galactosamine; UDP-N-acetyl-D-mannosamine; CDP-4-dehydro-6-deoxy-D-glucose; GDP-4-dehydro-6-deoxy-D-mannose; UDP-apiose; Chitobiose; CDP-abequose; UDP-L-rhamnose; GDP-L-galactose; 1,4-beta-D-Xylan; Arabinan; N-Acetylmuramate; GDP-6-deoxy-D-talose; L-Fucose 1-phosphate; GDP-6-deoxy-D-mannose; N-Glycoloyl-neuraminate; CDP-3,6-dideoxy-D-glucose; CDP-3,6-dideoxy-D-mannose; CMP-N-glycoloylneuraminate; UDP-alpha-D-galactofuranose; beta-L-Arabinose 1-phosphate; 1-Phospho-alpha-D-galacturonate; UDP-4-dehydro-6-deoxy-D-glucose; N-Acetyl-D-mannosamine 6-phosphate; CDP-4-dehydro-3,6-dideoxy-D-glucose; N-Acetyl-alpha-D-glucosamine 1-phosphate; UDP-N-acetyl-2-amino-2-deoxy-D-glucuronate; UDP-2-acetamido-4-dehydro-2,6-dideoxyglucose; UDP-2-acetamido-4-amino-2,4,6-trideoxy-alpha-D-glucose; UDP-N-acetyl-3-(1-carboxyvinyl)-D-glucosamine; D-Glucuronate 1-phosphate; D-Glucosaminide; alpha-D-Glucosamine 1-phosphate; UDP-N-acetyl-D-mannosaminouronate; N-Acetylneuraminate 9-phosphate; D-Galactosamine 6-phosphate; UDP-6-sulfoquinovose; UDP-N-acetyl-D-galactosaminuronic acid; GDP-L-gulose; UDP-L-Ara4N; UDP-L-Ara4FN; UDP-L-Ara4O; Undecaprenyl phosphate alpha-L-Ara4FN; Undecaprenyl phosphate alpha-L-Ara4N; alpha-D-Arabinopyranose 1-phosphate; N-Acetylmuramic acid 6-phosphate; GDP-D-arabinopyranose; CDP-4-dehydro-3,6-dideoxy-D-glucose epimer; CDP-ascarylose; UDP-4-keto-rhamnose; N-Acetyl-alpha-D-galactosamine 1-phosphate; UDP-L-arabinofuranose; UDP-2,3-diacetamido-2,3-dideoxy-alpha-D-glucuronate; UDP-2,3-diacetamido-2,3-dideoxy-alpha-D-mannuronate; 1,6-Anhydro-N-acetyl-beta-muramate; UDP-2-acetamido-2,6-dideoxy-beta-L-arabino-hexos-4-ulose; UDP-4-amino-4,6-dideoxy-N-acetyl-beta-L-altrosamine; UDP-2,4-bis(acetamido)-2,4,6-trideoxy-beta-L-altropyranose; 2,4-Bis(acetamido)-2,4,6-trideoxy-beta-L-altropyranose; Pseudaminic acid; CMP-pseudaminic acid; UDP-N,N'-diacetylbacillosamine; UDP-2-acetamido-3-amino-2,3-dideoxy-alpha-D-glucuronate; UDP-2-acetamido-2-deoxy-alpha-D-ribo-hex-3-uluronate; N,N'-Diacetyllegionaminate; CMP-N,N'-diacetyllegionaminate; 2,4-Diacetamido-2,4,6-trideoxy-D-mannopyranose; GDP-4-amino-4,6-dideoxy-alpha-D-mannose; GDP-4-acetamido-4,6-dideoxy-alpha-D-mannose; 3-Deoxy-D-glycero-D-galacto-non-2-ulopyranosonate; N-Acetylmuramic acid alpha-1-phosphate; 3-Deoxy-D-glycero-D-galacto-non-2-ulopyranosonate 9-phosphate; CMP-3-deoxy-D-glycero-D-galacto-non-2-ulopyranosonate; alpha-D-Galactosamine 1-phosphate

## Related pathways
  Glycolysis / Gluconeogenesis; Fructose and mannose metabolism; Starch and sucrose metabolism; Polyketide sugar unit biosynthesis; Acarbose and validamycin biosynthesis
